Traes_1AL_6B108514B targets (part 5 of 16)
Triticum aestivum, PlantRegMap

Genes with the motif in their promoter, continued:
Traes_5DL_A51A4C111, Traes_1DL_7FD4EA081, Traes_2BL_73F90E676, Traes_7DS_7525CE596, Traes_2AL_606B35A92, Traes_4AS_8B0F46382, Traes_4AL_68FAFA3FA, Traes_4AS_AB1EE500C, Traes_6AL_BC6DC6DD1, EPlTAEG00000006688, Traes_5BL_29CC4827A, Traes_2BS_F376833C2, EPlTAEG00000003057, Traes_2BS_FC4D5F8FF, TRAES3BF024700380CFD_g, Traes_2AL_8DD050D521, Traes_5AS_94E56D120, Traes_7AS_AC15BD745, Traes_6DS_F8BA09F24, Traes_6BS_A6B78A507, Traes_6BL_80FE284F5, Traes_6AS_DCE3056B9, Traes_2AS_48652E438, TRAES3BF013700050CFD_g, Traes_5DL_306234946,
Traes_2AL_9D5FA9A71, EPlTAEG00000004483, Traes_1AL_59F8EBE4D, Traes_2BL_7514768BD, Traes_4BL_0505D3FAF, Traes_2DL_F876C4D0E, Traes_2DS_F10AE36B2, Traes_2BS_51AC7B45A, EPlTAEG00000005609, Traes_5DL_2D0D83A55, Traes_7DS_A8E278FF2, Traes_5DS_A3353054E, Traes_5BL_36B495DAF, Traes_3DS_15FC87938, Traes_2DS_79DDA51231, Traes_7BL_29C920399, Traes_7BS_308803F02, Traes_2BS_AA6D8150A, Traes_2DL_901B4235F, TRAES3BF000600040CFD_g, EPlTAEG00000006427, Traes_1AL_A8ACF02B1, Traes_2BS_100054707, Traes_4BL_7911992DE, TRAES3BF038000030CFD_g,
Traes_6AS_76BD81573, Traes_5BL_F9299E729, Traes_6BS_DAB9EEDF4, Traes_1DS_11F3204B8, TRAES3BF018600020CFD_g, Traes_4AS_63D074127, Traes_6BL_E1ACF4A90, TRAES3BF037300060CFD_TG, Traes_2DS_CC7470B23, Traes_5DL_E6E00843B, Traes_7AS_117ECD341, Traes_7AS_CFAF9635F, Traes_2BL_9608FE3B0, Traes_4BL_ACC8ED9AA, Traes_2BL_6B9DC075C, Traes_5DL_0F002552F, Traes_4BL_DB9065001, TRAES3BF278100070CFD_g, Traes_6AS_F4BE66D16, Traes_5BL_80F0EAC58, Traes_3DL_5093DEA0D, Traes_1BL_8C17B7372, Traes_4BL_5664064B6, Traes_7DS_214FB356C, EPlTAEG00000007534,
Traes_2DL_85DC63F5F1, Traes_4AL_AB8AC7818, Traes_5BL_1C627A5B2, EPlTAEG00000005506, Traes_2BL_79FE1CC8F, Traes_7BS_D1EE3AD141, Traes_2BL_A9EF792B8, Traes_2AL_D4982F61C, Traes_7DL_77A6A7FBF, Traes_5AS_36EFDFC5C, TRAES3BF056800090CFD_g, Traes_2DL_BBDB5A132, Traes_1AL_E7E81315A, Traes_3DS_AB21B7A2E, TRAES3BF030400110CFD_g, Traes_7DS_7EF6AB166, TRAES3BF086500080CFD_g, Traes_4AL_0101FE8EB, Traes_7DL_99DA83751, Traes_2AL_F5ACDF602, Traes_7AS_925C9ADA4, Traes_5DS_65A89094D, Traes_1BS_C857FB4BD, Traes_2DL_3DF4C101A, Traes_2DL_6415B2691,
Traes_2BL_FCF452681, Traes_3DS_645006FCB, Traes_5DL_4D9BA79EF, Traes_2BS_F75822422, EPlTAEG00000009680, Traes_2BL_8500CBED6, Traes_7DL_D05DA373C, TRAES3BF099900040CFD_g, Traes_3DL_9DC1B5230, Traes_3DL_9D2F5A24E, Traes_4AS_9FD7AE601, Traes_3AL_D26C8906B, Traes_3B_B0803D712, Traes_5DL_0EAE36D0E, Traes_2BS_173E86712, Traes_4BS_B7583C9C0, Traes_2BL_BB6D33410, Traes_4BS_0F5EBA4B6, TRAES3BF045700040CFD_g, Traes_7BL_FBF8028AE, Traes_1BL_34181088A, EPlTAEG00000001723, Traes_2AL_595E2A918, TRAES3BF024300040CFD_g, Traes_6DL_9853FE3E5,
Traes_4AL_A4B5EACB1, Traes_2BS_C2CCB6F8E, Traes_3AL_E8A5CAA94, Traes_6BS_429A77135, Traes_2AL_DD40B9C39, EPlTAEG00000000230, EPlTAEG00000002715, Traes_6DS_9E3692011, Traes_7BL_E7D836622, EPlTAEG00000002456, Traes_3DL_8C5C2B64B, Traes_5BS_F93273CED, Traes_5BL_EF16AA40B, Traes_2BL_4A529675B, Traes_5BL_9EDCFE72A, Traes_5BL_FC55C864D, Traes_7AS_F1E42E424, Traes_2DL_587BB20BF, Traes_7BL_F36ABA73A, Traes_1BL_6977F09C51, Traes_5BL_D31C4C081, Traes_1AL_8553A6B56, Traes_6DL_6055CD952, Traes_4DS_395D59B13, Traes_2BL_A94143EB8,
Traes_4BL_1AEF3DFE6, Traes_1DL_04753421E, Traes_1BS_E1EADB03B1, Traes_2AL_463692D9F, Traes_4DS_CD31097EC, Traes_2AS_6B7ED6D7F, TRAES3BF049300040CFD_g, TRAES3BF010800070CFD_g, Traes_7AS_B39DF1E58, Traes_1AL_3D9B932C7, Traes_4DL_FFFE5E2F5, Traes_2AL_46F66BDCE, Traes_7AS_CE8C1655D, Traes_4AL_C0725C38C, Traes_5AL_CA63FD86D, Traes_7AS_80FBCDA272, Traes_3DL_FE8E582E5, Traes_1AL_C4B3AD41D, Traes_1BS_9B11E1030, TRAES3BF007300050CFD_TG, EPlTAEG00000002915, Traes_6AS_5758F00DF, Traes_5BL_F6D608CFA, Traes_2DL_BD4756DB9, Traes_1DS_1EA1BE87E,
Traes_1BL_1ED418218, EPlTAEG00000008048, TRAES3BF105800100CFD_g, Traes_3DL_9933BC535, Traes_1BL_D2EDF576B, Traes_2BS_EB4CD637D, Traes_4BL_568959636, Traes_1AL_72202D9DF, Traes_2DL_743834C07, Traes_3DS_85F94992D, Traes_5BL_91E309F42, Traes_1AS_488596E82, Traes_2BL_9F3E8B18C, Traes_4BL_AAB16ED8A, Traes_4DL_427175FD6, Traes_1DS_406A54E1C, EPlTAEG00000007618, EPlTAEG00000008669, EPlTAEG00000010012, Traes_4AL_61878DCD7, EPlTAEG00000005418, TRAES3BF079800040CFD_g, Traes_6DL_F5534777D, EPlTAEG00000003721, Traes_5BS_197E3DE21,
EPlTAEG00000004393, TRAES3BF060200090CFD_g, TRAES3BF059200030CFD_g, Traes_5BL_E773051C8, Traes_6BL_AF1F4B2CF, Traes_4BL_E35F776B8, EPlTAEG00000003257, EPlTAEG00000001721, Traes_6DS_CE6130A3F, Traes_7AL_7E63310D2, Traes_7DL_2FE702C3B, Traes_2DS_A64FB7700, Traes_1AS_EAABE75F5, Traes_5AL_9C9E55228, Traes_3AS_31EFA6CA0, Traes_4DL_05711A2B1, Traes_1AL_A161D2D44, Traes_2AS_148383FB6, Traes_3DL_0284E68CC1, Traes_4AL_DB38630BD, Traes_4BL_7EBF7B708, Traes_7BL_509C8EC3E, TRAES3BF105900020CFD_g, Traes_4BL_1A59E90E2, TRAES3BF113200210CFD_g,
TRAES3BF064800010CFD_TG, Traes_2BL_4F1379605, Traes_2AL_AC82CB318, EPlTAEG00000005255, Traes_1BL_BD63909EE, Traes_2AL_8B63EB76C, Traes_4DS_24BB9E06A, Traes_2AL_00C4630F8, Traes_7BL_FDC904127, Traes_2BS_8BFBAE495, Traes_6DS_718B6999D, Traes_2BS_7A9FD08C2, Traes_2BL_568EC47D9, Traes_2DS_66A3A96F0, Traes_1BS_FAD3F8158, Traes_2DL_47E335BA6, Traes_3DS_04753421E, Traes_5DL_459051A69, Traes_5BL_4C97C5DE4, Traes_4BS_68FA4409B, Traes_1BS_EEB8BBB6B, Traes_4DS_DABE1C8C9, Traes_6BL_3C1D75E6F, Traes_5DS_27BF60D68, Traes_2BL_31D4D0A2C,
Traes_6DL_A09DB479A, Traes_5DS_248A474A1, Traes_4DS_1A38106551, Traes_6DS_F498B9DE4, Traes_1AL_ABEA95ABE, Traes_2BL_ACD272701, Traes_5BL_2247AB348, Traes_2BL_A1BCBD2BE, Traes_5AS_533D0D0E1, Traes_1AL_1EB3BBACE, Traes_2DL_9D04E28C3, Traes_5AL_262C704651, Traes_1AS_A53D11A37, Traes_1BL_C92553492, Traes_5DL_A24584DE2, TRAES3BF044200220CFD_g, Traes_4AS_ED397786C, Traes_6BL_A5D990196, Traes_3DL_905C6A6BC, Traes_1AS_C516284BE, Traes_3AL_B6F39AFF5, Traes_5BL_168808707, TRAES3BF061700080CFD_g, Traes_6BS_1751C4BBF, Traes_3AL_8038B4F5F,
Traes_4BL_8FB8775C8, Traes_1DL_11FA87A0C, Traes_1BL_73E5A673A, Traes_4AS_6285AE7F6, Traes_6DS_AC8D0D5AA, Traes_7DL_5F3370347, EPlTAEG00000009034, Traes_7DS_FC0E6F89B, Traes_3AS_ABE1029B8, EPlTAEG00000004354, Traes_4AL_CAC67C48F, Traes_4BS_F1FDDF337, Traes_6BL_14F6009C3, TRAES3BF086500020CFD_g, EPlTAEG00000000941, Traes_2BL_85E3F68DB, Traes_4DL_35A4A8D9A, Traes_2BL_5BF64063E, TRAES3BF084600010CFD_g, TRAES3BF279500010CFD_g, Traes_3AS_673AF6451, Traes_2BL_1EE2E375F, Traes_3AS_C25151458, Traes_4AL_BF396C0C4, Traes_6AS_FA7234B20,
TRAES3BF065400040CFD_TG, EPlTAEG00000006603, TRAES3BF044500040CFD_g, Traes_6DL_F9589C62A, Traes_2BL_3647661C2, Traes_2AL_7755E8403, Traes_4AS_568959636, Traes_4AL_096D26391, Traes_7BL_789677B6D, Traes_1BS_1EEE57162, Traes_7DL_5BFA58D2E, TRAES3BF065400020CFD_TG, Traes_2DL_D76DEF4A8, Traes_1AL_BE02CD6FA, Traes_4AS_3BEC84CEE, Traes_3DS_79E2BAA72, Traes_5DS_A586F7675, EPlTAEG00000009003, Traes_3AL_49290BAFC, TRAES3BF082300020CFD_g, TRAES3BF065400090CFD_g, Traes_2DL_A58EFFDFD, TRAES3BF086600020CFD_g, Traes_4DS_95156451B, EPlTAEG00000002307,
Traes_7DL_2E33F78F2, Traes_3AL_61E79425F, Traes_4DL_78106604F, Traes_4DL_6C4C07D23, Traes_4AL_7A841CAD2, Traes_5DS_C9357B54F, Traes_3AS_132C76C68, TRAES3BF063300020CFD_g, Traes_4AS_03A679D8F, Traes_6AS_DBB035D55, Traes_7AS_F42F7C775, TRAES3BF035300170CFD_g, Traes_7AL_680529DB6, TRAES3BF040600050CFD_ncg, Traes_3B_58E3B5130, Traes_1DL_1F86095E6, Traes_2BS_0F9BB4981, Traes_3AL_7B579CC12, Traes_6AL_34716ED00, EPlTAEG00000002754, EPlTAEG00000008263, Traes_4AL_3BFB4872A, Traes_4AS_B84F047C9, Traes_4AL_017BD682A, EPlTAEG00000000222,
Traes_5BL_03FFF4328, Traes_1AL_B3C4E79BC, Traes_1DL_9621DCAD8, Traes_4BL_FD0D3B74A, TRAES3BF059600080CFD_g, Traes_1BL_9598A76CB, TRAES3BF074900020CFD_g, Traes_4AS_3FB15CD54, Traes_1BL_FCDA1BB2D, Traes_2AS_B86B0EF8C, Traes_5DL_E07254662, Traes_4DS_FC4D5F8FF, Traes_3DS_FFFC7D55C, Traes_6BL_42F50C373, Traes_5BS_097876F2E, Traes_5DS_E0688C1DF, Traes_7DS_6EF728BED, EPlTAEG00000005748, Traes_7BL_FD4254327, Traes_4BL_AC29E521A, Traes_7BS_828CB7CE0, Traes_2BS_098CCB437, Traes_2DL_8F24AEC6D, Traes_2AL_50AAA16FF, Traes_2BL_2EEE6AEC4,
Traes_6BL_E617C99CA, Traes_4AL_588F4A0CA, Traes_2DL_914B34302, EPlTAEG00000008698, Traes_4BL_2576551D5, EPlTAEG00000003443, Traes_6BS_34AECFCAB, Traes_7BS_E02DEC947, Traes_2AS_E1BC5FF2C, Traes_6BS_5320E59A6, TRAES3BF020300060CFD_g, Traes_1AL_85A22F85F, Traes_2BL_C06EB755A, Traes_5BS_EB8CF1AF2, Traes_3AL_4C7A31E7A1, Traes_4BS_097C26EB0, EPlTAEG00000009161, Traes_5BL_EE791D419, EPlTAEG00000009738, Traes_2DS_9CD368547, Traes_5BL_6617B7367, Traes_2BL_25D87A733, Traes_3AS_4E4F1CA3D, Traes_1DS_B2954347C, Traes_4BL_94FC6FE9E,
Traes_4BL_B34CB245B, Traes_2BL_44A1EB739, Traes_7DL_284515277, Traes_6BS_4422D6A50, Traes_4BL_4F98945E3, Traes_5BL_983BE73F5, Traes_2BL_05B4A359E, Traes_4AL_DAC0BD20D, Traes_3AL_AA3251BA2, Traes_7AL_0C2D468F8, Traes_4BL_29CEC61CF, Traes_1AS_A90E617A6, Traes_2DL_E37ECDD6E, Traes_7AS_1B650A058, Traes_6AL_1FB7D6732, Traes_5BL_533F95556, Traes_6AL_07D3EB2D3, EPlTAEG00000000133, Traes_6BL_C041F6565, Traes_2BL_8841970C1, Traes_4BL_1C7601559, Traes_5BS_904E61885, Traes_2BL_89C78D2DA, Traes_6DL_C00712716, Traes_5BL_763F3FEA8,
Traes_5DL_D2F75A952, Traes_7BS_32C3BE6F7, EPlTAEG00000001637, Traes_4DS_D39C3F0D2, Traes_2AL_C2E96D8E0, Traes_3B_7447D77DE, Traes_5DL_C5780ABE7, Traes_4BL_33EABF793, EPlTAEG00000006729, Traes_4DS_69B276FD2, Traes_5AL_2F742634B, Traes_3DL_1D86669CA, Traes_6DS_143753D0A, Traes_1AS_567C0606D1, Traes_3AL_5FE1793F4, Traes_1BS_5D32B8DC5, Traes_6DS_9B5CD1EED, Traes_2AS_09D96D177, Traes_2AL_355866D00, Traes_4DL_2CFCB596D, Traes_5DL_8ABCB84A7, Traes_1AS_9382A3795, Traes_1AL_C9FA47CAC, Traes_3DL_C1680A46F1, Traes_7AS_4A7B4523E,
Traes_5DS_05940A19F, Traes_3B_D2061B6BE, Traes_4BL_D187341B1, TRAES3BF089900030CFD_g, Traes_4BL_EEB8BBB6B, Traes_6AS_8C9DF7D23, Traes_5BL_F5AADDAC5, TRAES3BF001100010CFD_g, Traes_5AL_339349752, Traes_1DL_8F87D0467, Traes_7BS_0574C3A77, Traes_6DL_3BCB83718, TRAES3BF003800040CFD_g, TRAES3BF093600010CFD_g, Traes_5BL_6CEDB18D3, Traes_5DS_D9B8877D3, Traes_2BS_B97559817, Traes_3AL_1DF1A2927, Traes_7BS_C44BD9755, Traes_2AL_FF0D7A728, Traes_5BL_1FEE55AB1, Traes_4DL_944DC0290, Traes_6BL_BD07F3EFD, Traes_2BL_6A1CBAB60, Traes_7DL_27519AB2B,
Traes_5DS_D1FCA9D72, Traes_5DS_A37C42B50, Traes_5BL_35A6B4387, Traes_2DL_44764875F, Traes_2DS_E754729E5, Traes_7AS_EE36B78281, Traes_5BL_E1F6D3732, Traes_5BL_0473A3866, Traes_1BS_190C56A4E, TRAES3BF085600010CFD_g, EPlTAEG00000002113, Traes_7DL_C1957F7AB, Traes_2AL_1BA1BADED, Traes_4DS_DEBE40FA8, Traes_2AL_9266378A9, TRAES3BF020100050CFD_g, Traes_2DS_954CBB92C, EPlTAEG00000007539, Traes_3AS_45C7AACB0, Traes_2DS_377005A4E, TRAES3BF090100030CFD_NCG, Traes_1BS_837A25F65, TRAES3BF062500010CFD_g, EPlTAEG00000005877, Traes_6AL_03E7263E0,
TRAES3BF096900150CFD_g, Traes_2DL_037522CF1, Traes_2DS_E74DF5D13, TRAES3BF073700180CFD_g, Traes_7DL_C8E2918AA, Traes_7AS_AE277A1F3, TRAES3BF111600020CFD_RG, Traes_5BL_6A1B25FF7, Traes_7BS_4B0B48178, Traes_4AL_9D7ECD3BA, Traes_1BS_C4B727779, Traes_2DL_10B2965EF, Traes_1AL_DA243499C, Traes_2AS_4FEC7A465, Traes_4AS_276C3C522, TRAES3BF108700010CFD_g, Traes_2AL_65A89094D, Traes_5BS_587DA8974, Traes_5AS_5320E59A6, Traes_1AL_D3394E236, Traes_2AS_0085BE56F, Traes_6DS_02461E7D7, Traes_2BS_7C849A3EB, Traes_4DS_FFB60FF11, Traes_5DL_DFB3C019B,
Traes_1AS_DC6B18EE0, TRAES3BF016200110CFD_g, Traes_3AS_4636ED845, Traes_6AL_26144F78E, Traes_7DS_A6E23734B, Traes_2BL_8BDCCE9F8, Traes_1DL_DDCF517E1, Traes_5DL_97455E379, Traes_2BL_DAA2104F5, TRAES3BF044200140CFD_g, Traes_7DL_27B8097A7, Traes_5BL_8B7A2A3FE, Traes_4AS_1658FFBB2, Traes_4BS_06EE678FF, Traes_6BL_A169A3ECB, Traes_6BL_8C33E4296, Traes_6AL_DEDD8CDA6, Traes_5DL_160DE1CF7, Traes_1DS_77C8E7026, Traes_2BS_0A777D375, Traes_2DS_9D474F976, Traes_6AL_34E9B21F7, Traes_5DS_8549C7C67, Traes_4DS_C599894D3, Traes_5BL_81E8F5BEE,
Traes_7DS_3E8479C28, Traes_3B_17FDD3A49, EPlTAEG00000003767, Traes_5BS_6BBFCF0D0, Traes_4AL_84D1591DF, TRAES3BF178800030CFD_g, Traes_4BL_34C9568C8, Traes_6AL_36AB0312C, Traes_5DL_63DF8D609, Traes_5DL_9935B1BF4, Traes_7BL_163D2C6B5, Traes_5DS_E58EBABFD, Traes_3DL_365F92C64, Traes_3AS_256A57167, TRAES3BF024100120CFD_g, EPlTAEG00000002488, Traes_1BS_BB2203477, TRAES3BF016800060CFD_g, Traes_2BL_E774DC2A4, Traes_2AL_CF07AD4C3, Traes_2AL_790427452, Traes_3DL_ECEEEEC0D, Traes_1BL_C81F8EFF1, Traes_5AL_521868848, Traes_4BS_3A8709BF2,
Traes_1AS_1305AF2D1, Traes_1AS_1BCCE78E0, Traes_4BS_7DA498F76, Traes_4DL_11D9A56C3, TRAES3BF093900030CFD_g, TRAES3BF201400030CFD_g, Traes_7BL_DA56AD247, EPlTAEG00000001521, Traes_1BL_B4C3711E5, TRAES3BF069600080CFD_g, EPlTAEG00000002654, EPlTAEG00000005020, TRAES3BF064800100CFD_g, Traes_6AS_24D438142, Traes_4AL_941C0E3EF, TRAES3BF279000070CFD_g, Traes_4BL_BF6E8B5D6, TRAES3BF038300080CFD_g, Traes_3DL_62FAD8B18, EPlTAEG00000006155, Traes_7AL_18E841DD1, Traes_4BL_58F65AE90, Traes_2AS_3CA3948CC, TRAES3BF172200060CFD_g, Traes_4BL_9026A429E,
Traes_3AS_0296BFC0A, Traes_5DL_BFB1E5328, Traes_2DS_2D3543D19, Traes_3B_31B195152, Traes_5AS_A29B02B1F, TRAES3BF097400010CFD_ncg, Traes_6DS_B0D5513A1, Traes_6AL_A9CF22002, Traes_2DL_FEA38CB04, Traes_1AL_5014A59E1, Traes_4AL_7D7FD47BC, TRAES3BF142600060CFD_g, TRAES3BF016800070CFD_g, Traes_3AS_4D9AAEC72, Traes_2BL_CE5B350E2, Traes_4AL_D98CD6CCD, Traes_5DL_7708E893A, EPlTAEG00000005223, Traes_5AL_F212D729D, Traes_4DS_5E98A866B, Traes_5BL_C863F7FA0, Traes_4AL_071EA1916, Traes_7DS_A6A3547F2, Traes_4AL_B70438270, Traes_5BL_C52B9C76B,
Traes_7AS_368D71F99, Traes_6AL_C1BDB13FF, Traes_2AS_9ED98D871, Traes_2DS_A5C644B71, Traes_3B_798C724AC, Traes_5BL_A41EEE3AD, TRAES3BF091600210CFD_g, Traes_1BS_7ACA1C5B7, Traes_4BS_AE8BCD580, TRAES3BF063200050CFD_g, Traes_2DS_5B00410CD, Traes_5DL_242FBDF21, Traes_5DL_DA76A0727, Traes_3DS_FD427000F, Traes_5BL_261CFAA1E, Traes_3AL_A5ED732C1, Traes_5BL_AE99FDF89, EPlTAEG00000000548, Traes_1DS_CE0DD00C7, Traes_2BS_6E82699D5, Traes_2BS_762E60A0B, EPlTAEG00000005647, Traes_6AS_923779671, Traes_2BL_583D73025, Traes_2AS_4B3B4FE8F,
Traes_5BL_347A9D937, Traes_2BL_551524B9B, Traes_3DL_69AE9A3C8, Traes_6DL_FC24FE47B, Traes_7BL_DF38319C3, Traes_2AL_9F57CAD4F, Traes_7DS_E76D0515D, Traes_3AS_F5534777D, Traes_5BL_DF8C0753E, Traes_5AL_6C99DB108, Traes_4AL_D273CCCC5, EPlTAEG00000007653, Traes_6DL_EAE50C5DD, Traes_7BL_940485EBC, Traes_2AS_105B1A29A, Traes_7DL_D1DE6B636, Traes_5DS_EF5C63394, Traes_1DL_46117AF21, Traes_4BL_413FF9762, Traes_2AS_34FFDFD66, Traes_6AS_AD173C5A3, TRAES3BF065400250CFD_g, Traes_7AL_3EBEF985E, Traes_2AL_218CD1AAD, Traes_2DS_4B3B4FE8F,
Traes_5DL_4E67E0243, Traes_3DL_89B925B7C, Traes_5BL_2370D1575, Traes_5BL_1D5232649, Traes_4DL_0D851544F, Traes_5AL_000335ABC, Traes_4AL_81D65697C, EPlTAEG00000005942, TRAES3BF091600120CFD_g, Traes_2DL_3E4BFB46E, Traes_2AL_F17D92A33, Traes_3AS_9235C71F7, Traes_4BS_79679D156, Traes_6BS_164489154, Traes_1BL_878D456B8, Traes_2DS_DA96FB1F9, Traes_4AL_B4AA0E113, Traes_2DL_A2D230DB9, Traes_3DL_75C1AD4F3, Traes_1DL_8D89E0813, Traes_7AS_7C9049D8B, Traes_4AS_D70D3CAC6, Traes_7DS_854130A78, Traes_7BL_0D56AD95C, Traes_4DS_8C9BC2BFA,
Traes_1BS_0DEFAACB9, Traes_1DS_C09B774C7, Traes_5DL_5169CCED9, Traes_6AL_3584D7C8A, Traes_5BS_1A4DBC727, EPlTAEG00000006976, EPlTAEG00000001602, Traes_5BL_722A0BDA7, Traes_6AS_E1707A5FA, Traes_2BS_1CFB331E9, Traes_1AL_A66077D07, EPlTAEG00000008443, Traes_6DL_DD76DBF46, Traes_6DS_2F77E1434, Traes_1BL_BBB75418D, TRAES3BF100600090CFD_g, Traes_2AL_88209FD7E, TRAES3BF173100080CFD_NCG, Traes_4AL_92E1FDAEE, Traes_7DS_1683F0E99, Traes_6AS_E313203D0, Traes_2BS_79E848115, EPlTAEG00000000683, Traes_6AS_FCABE960B, Traes_2BL_7D2114731,
Traes_5DL_0608563FA, Traes_4AL_42FD13EC2, Traes_1BS_FF6ECA0DB, Traes_6DL_5C3AFBA85, EPlTAEG00000006816, TRAES3BF049300030CFD_g, Traes_6AS_013DBE630, Traes_6BL_CE57C013E, Traes_3AL_23076E509, Traes_4DL_3C71107C9, Traes_6BL_79F146A90, Traes_2BS_72223D34B, TRAES3BF154300020CFD_g, Traes_5DL_3BDE85021, Traes_7DL_3E1183B3C, Traes_7DS_3188904F51, Traes_5BL_46DAD7F2E, Traes_4DS_5E5C6AECD, Traes_1DS_9A7FC7F4B, Traes_5DL_076228B2B, Traes_7DL_E8066BF73, Traes_3DL_EE01AD4EA, Traes_6AL_E2EBCA858, Traes_6AL_43E1105C6, EPlTAEG00000002648,
Traes_3DL_868200E79, Traes_4AL_E4358776D, Traes_5BL_5142DCA19, Traes_7AL_D1DB1B9EE, Traes_2BS_EA56FD7BC, EPlTAEG00000000356, Traes_2DL_D5A9FAA5F, Traes_5DL_02D67991C, Traes_5DS_3B00C6225, Traes_3AS_015B900E4, Traes_4DL_51578EF17, Traes_7AS_6FE3BE65D, Traes_7AL_9519EF0FE, Traes_5DS_8E2AF4F8B, Traes_5BS_D58B83EFC, Traes_1AL_4E3618C24, Traes_2BL_FA0DB2E1A, TRAES3BF017500040CFD_g, Traes_3DS_FD1CA2815, Traes_2AS_3B6EDACAD, Traes_2DL_AABBD68CA, TRAES3BF024600160CFD_g, TRAES3BF155700090CFD_g, Traes_5DL_A7B727074, Traes_4AL_A2DEB65EB,
Traes_2BL_1093E3C87, Traes_2DL_9CE71F80F, Traes_7DS_3AE981140, Traes_7DL_E1F941B73, Traes_7DS_9330C9BFD, Traes_2BS_A4743A152, Traes_6DS_458EE1895, Traes_4AS_BBF51CA2E, EPlTAEG00000003075, Traes_2DS_700F4A8D1, Traes_5BL_1A6B75002, Traes_2DL_620E5D504, Traes_6AL_2D9CCDCF7, Traes_4AS_BAF81FFF7, Traes_5BL_A1D3A3447, Traes_2AL_8B7C50103, Traes_7DS_AFF59D9F1, Traes_2DL_B6C2E4A95, Traes_4BS_34FFDFD66, Traes_6AL_9DCC5928A1, Traes_5BL_38E2D5024, Traes_2AL_AB35CA827, Traes_2AS_20C956717, Traes_3AL_20F9C9C31, Traes_6DL_5CA0A526A,
Traes_5BL_AFCE57505, Traes_3DL_DADD9522F, Traes_1DS_47E2D90AC, Traes_2DS_9EF03F8EE, TRAES3BF155600040CFD_TG, Traes_3DL_F09148353, Traes_1DL_785F5B18A, Traes_1AL_C4650CF30, TRAES3BF030500100CFD_g, Traes_4BL_1D9E2AC36, Traes_4BS_37569EA13, EPlTAEG00000004249, Traes_5BL_5EE88234B, TRAES3BF265800040CFD_g, Traes_4AL_A728DE57C, Traes_1AL_53F1FB768, Traes_6AS_EEEC60A4E, Traes_1DS_3F816B920, Traes_4DL_7D38DE0EF, Traes_5DL_F6EB249EA, Traes_5AL_5CC3E90EE, Traes_7BL_C6017FD60, Traes_7BL_758FFC2CB, Traes_6DS_58BCE7877, Traes_2AL_0DC5D0351,
Traes_2BL_07F7DD7BD, Traes_2DL_709C81859, Traes_3AL_A8AF980F3, Traes_5BL_E71D06865, Traes_5BL_E306D3A27, TRAES3BF090200060CFD_g, EPlTAEG00000003263, Traes_4BS_5D9291539, Traes_3DS_BC5717697, TRAES3BF116700010CFD_NCG, Traes_7AS_074D242E21, Traes_5DL_1B761B6EE, Traes_6BL_E486D0E41, Traes_2BS_422B8F82D, Traes_7DL_872BF43C7, Traes_2AS_1B39D2FA81, Traes_6DL_260FEA8481, Traes_7AS_732FDB7F5, EPlTAEG00000005190, Traes_2BS_5DAE613CE, Traes_2DS_3D954C125, Traes_7BL_E95737691, Traes_3DL_A2EB73B1D, Traes_5DS_09D7A479D, EPlTAEG00000006619,
Traes_5BL_A3467C588, Traes_2DL_4AB8D3EE91, Traes_7AS_DB184BBEA, Traes_2BS_410579D9E, Traes_6DL_A2F962052, TRAES3BF074400090CFD_g, Traes_7BS_B613C2089, Traes_2BL_07C9811CB, Traes_3AS_A7027CC25, Traes_3DL_603E5C34D, Traes_7BS_9318744B2, Traes_2BL_016855A74, Traes_2BL_60577DBAE1, Traes_4AS_745A8385E, Traes_6BS_379FE97E4, EPlTAEG00000010099, Traes_2AL_CEBFD1294, Traes_7AS_D9EC114FE, Traes_5DL_8547B9A26, Traes_2DL_28DFAC79D, Traes_3AL_77C8E7026, Traes_7AL_BC824A3C3, Traes_1BS_8347F580B, Traes_4DS_D18C9802A, Traes_4BL_0A1EC345C,
Traes_4DL_0B7E3D795, Traes_2BS_72D57C569, Traes_1AL_68BD4719C, Traes_4BS_0073C2163, Traes_7DS_1806D362F, Traes_2DS_A380503DA, Traes_5BL_E38EF34AC, Traes_7DL_A9A165E8E, EPlTAEG00000007356, Traes_7DS_0B0A211A9, Traes_2DS_47C677592, EPlTAEG00000006614, Traes_5BL_20D205FF3, Traes_2AL_1368BE0AD, Traes_5AL_6229FA837, TRAES3BF035200200CFD_g, Traes_4AL_FCF107EEE, TRAES3BF029300010CFD_g, Traes_6AS_AA3E6A77A, EPlTAEG00000005050, Traes_7BL_AF3A8F717, Traes_5DL_5E42F5410, Traes_6DL_B97A56257, Traes_2DS_B4CF95D75, Traes_4DS_214C38862,
Traes_6AS_5DD54182D, Traes_7BL_CB267C763, Traes_2AL_1097123C8, Traes_6DL_4BE3D1556, Traes_2BL_DF44499A6, Traes_2AS_E3638EE97, Traes_6AS_92A2D8C9D, TRAES3BF167600010CFD_g, Traes_4BS_D32ECF9B3, Traes_7AS_44B1D65E6, Traes_5BS_30EC15D1F, Traes_2AS_EA4CAC33F, Traes_7AS_DBF833006, Traes_2AS_94C8F4F04, Traes_5BL_D08E8FE651, Traes_1AL_4A458DF14, EPlTAEG00000000653, TRAES3BF071300030CFD_TG, Traes_7BS_1A8DBA583, Traes_7AL_8930BB978, TRAES3BF007300290CFD_g, Traes_1BL_8FF2B3EDB, Traes_6DS_F27ABC4B6, Traes_7BL_03672735D, TRAES3BF016200060CFD_g,
Traes_4AL_1889A2B3E, TRAES3BF173900080CFD_g, EPlTAEG00000000968, Traes_6DS_26F885FEC, Traes_1DS_DF4C76175, EPlTAEG00000009016, EPlTAEG00000002422, Traes_7BL_8F11D3EDE, Traes_6BL_20CA191B4, Traes_5BL_9D7ABCE22, Traes_5BL_87B2B02B0, Traes_6DL_F3C21B634, Traes_6DL_EFA5924E3, TRAES3BF091000030CFD_g, Traes_2BL_B0D2559B2, EPlTAEG00000004615, Traes_4AL_8BA51BBE8, Traes_5BL_7D632811B, EPlTAEG00000001574, Traes_4BL_63329C25F, Traes_5BL_EB5679CA8, Traes_4DL_D45802FA4, Traes_4BL_A4D02EDD8, Traes_5AL_515B3C0E5, Traes_5BL_C1C80CFD3,
Traes_5AS_BAAE16161, Traes_2AL_4A8473282, EPlTAEG00000005593, Traes_7BS_C08631356, Traes_4BS_1706C4B88, Traes_4BS_5696C8458, Traes_4AL_5DC370146, Traes_2AL_80FD0F5BD, TRAES3BF109900050CFD_g, Traes_6AS_B2526D636, Traes_4AL_205E88570, EPlTAEG00000004287, Traes_1AL_F20F2F715, EPlTAEG00000003220, Traes_2DL_4F8C87C42, Traes_5BL_EEB3CA8B6, Traes_4DL_78705D128, Traes_5DL_65B8195A0, Traes_7DS_91CCCF6DB, Traes_6AS_D921D884D, Traes_2AS_5CAF7A367, EPlTAEG00000001892, Traes_1AS_536E18ACD, Traes_2AL_BF0338DA1, Traes_5BL_09B872003,
Traes_5BL_174908B14, Traes_4AL_AF8EE60DD, Traes_2DS_7BED65ACC, EPlTAEG00000001392, Traes_1BL_7CC330858, Traes_4DS_542118A8D, Traes_2BL_720497A10, Traes_5AS_9026A429E, Traes_4DL_DAB902886, TRAES3BF052300110CFD_g, Traes_2AL_369364713, Traes_5DL_D44FBB27D, Traes_2DS_79345D741, Traes_7BS_3C8F1D0E7, Traes_4AL_F8D5B26A9, Traes_5DL_CAC5B8683, Traes_2DS_E5E62E1DF, Traes_7AL_1F05FB37E, EPlTAEG00000001257, Traes_2DS_F947457A4, Traes_6DL_24CA389BD, Traes_5AL_874668E31, Traes_5DL_935157A12, Traes_7AS_A94491411, Traes_3AL_34C7DDDA8,
TRAES3BF047800010CFD_g, TRAES3BF118000060CFD_g, EPlTAEG00000002930, Traes_2BS_8D7FA8BC2, Traes_6DL_9B4BD06C9, Traes_2AL_EB27BEF91, Traes_6DL_4D72B0FD5, Traes_2AL_8111BA8D1, Traes_7DL_4D1447B6A, Traes_2BL_E0C1804AA, Traes_4DS_607BA7E4C, Traes_7DL_6B655C9BA, Traes_2AS_42C13EE1C, Traes_3AL_33B515FA4, Traes_1DS_7B4AD551F, TRAES3BF053100070CFD_TG, Traes_2DL_5663CE72D, EPlTAEG00000009552, Traes_7BL_FDBCE182C, Traes_6DS_5DB465A4F, Traes_5BL_66DB34BD5, Traes_3DL_4CFE5B61E, EPlTAEG00000010034, Traes_7BL_6A2BED3EA, Traes_7BL_537AD0B0C,
Traes_5AL_F6064A23A, Traes_6DL_BB827D6A4, Traes_7AS_2E22E93D7, EPlTAEG00000002948, Traes_1AL_E04AE1B94, Traes_6BL_4C7CFA63B, Traes_7BS_24D3F72D8, Traes_1AL_4E924201A, TRAES3BF161700020CFD_g, Traes_4AL_8F26C77CE, Traes_1AL_6A1F415E5, Traes_4BS_071914ED5, Traes_5BS_73AE94403, Traes_6AL_E9AB516C0, TRAES3BF043700180CFD_g, Traes_2AS_FD9400CA8, Traes_5DL_CA4BE5971, Traes_2BS_11D7440FC, EPlTAEG00000004063, Traes_1AS_91A304B6B, Traes_7BL_530E9D756, Traes_4DS_251335DBE, Traes_1BL_8900A54F7, EPlTAEG00000006196, TRAES3BF161200020CFD_g,
Traes_5DL_81DCCF536, Traes_5BL_4CA71C036, Traes_5AL_F72B730FE, Traes_6AS_4E1D574BC, Traes_4DS_DE6A13659, Traes_6AS_5FBDA08D71, Traes_5BL_7C4AAAD1D, Traes_4AS_CEFE8D1B9, Traes_1DL_01DD17E68, EPlTAEG00000002814, Traes_4BL_E7CB51DF3, Traes_4AL_42B00DD28, Traes_6AS_74A316EE0, Traes_3AS_656018D6F, Traes_4AS_198CA1E95, Traes_7DL_FE0ECD387, Traes_5BL_E306D3A271, Traes_1AS_B1AF6D99F, Traes_4BL_A1B5D0C17, Traes_3B_3F3013B1C, Traes_3DS_8863F850A, EPlTAEG00000003621, EPlTAEG00000009560, Traes_1AL_B331E8B19, Traes_1BS_7D4148ED1,
TRAES3BF116200500CFD_g, Traes_4BL_FF651AB7D, Traes_4AS_6EDD5ACF7, TRAES3BF019700040CFD_g, Traes_3B_5D2D7A5A6, Traes_2BL_ED0C079ED, Traes_5AL_9C03C779C, Traes_2BS_42CD54C6E, EPlTAEG00000002974, Traes_6AS_4CD99BEFB2, TRAES3BF092800010CFD_g, Traes_5DL_075EEE98A, Traes_1DS_FFC3A3686, Traes_5BL_006F53E01, Traes_5DL_8EE2C14D4, EPlTAEG00000001225, Traes_6DL_810EC5733, Traes_4AL_DDA45F040, Traes_3AL_4DE2C1292, TRAES3BF075800030CFD_NCG, Traes_2DL_213D50BC5, EPlTAEG00000008614, EPlTAEG00000003706, Traes_6AS_709C99BD1, Traes_2BS_4028323CA2,
Traes_5BL_094637AE3, Traes_5DS_191375E84, Traes_2DL_B4B918C3D, Traes_2BL_88A78A71E, Traes_1AL_92C2AD4C1, Traes_7BS_9FCAFFB8B, Traes_4AS_BA08E5293, Traes_3DL_3E215D878, TRAES3BF027800030CFD_g, Traes_1DL_576085199, EPlTAEG00000003368, Traes_4AL_16CC25C45, Traes_1AS_8E2D0F848, EPlTAEG00000004351, EPlTAEG00000005683, Traes_2AL_510845650, Traes_5AL_959499209, Traes_4DS_5CD456537, Traes_2AS_F304A46BD, Traes_4DL_C8F981B31, Traes_2AL_27E8A7F9C, Traes_5DL_A17C50575, Traes_7AS_F46ED5316, Traes_1AL_DF44499A6, Traes_7AL_4699F1953,
TRAES3BF099600180CFD_g, Traes_5DL_7A6519141, Traes_7BL_2DE65A514, Traes_1BL_8B5A1C462, Traes_2DS_856751083, Traes_5BL_C70BAEA02, Traes_5AL_FC6A8A8C1, Traes_2DS_A70A40F38, Traes_5AL_F2EE841DC, Traes_4AS_C68517AC8, Traes_4AL_073B58EAA, Traes_6DS_50E0A27BF, Traes_7DL_F53A3F676, Traes_6AS_2149ED3062, Traes_1BS_F8324C365, EPlTAEG00000003098, Traes_4DL_170090746, Traes_4DL_CB06992BD, Traes_4AL_91C75CD5F, Traes_5DL_E34967923, Traes_2BL_889340F43, EPlTAEG00000002934, Traes_5DL_0DA1FAFE8, Traes_4AS_56D09C48C, Traes_2DS_6CC925A22,
Traes_5DL_6DEC2988C, Traes_3B_75325B91C, Traes_4AL_72F31ECA8, Traes_2AL_C6A5C5A9E, Traes_1AS_313B814FF, Traes_1AL_AC0931E2B, EPlTAEG00000004255, Traes_3DS_90FA62704, Traes_1BS_ACC0652C7, TRAES3BF271300030CFD_g, Traes_3DL_E279D1215, Traes_5DS_C16C07DD1, Traes_4AL_8911073AB, Traes_2AL_BE7E04753, Traes_6AL_A6F7558DC, Traes_1BL_1447FD9FB, TRAES3BF104700030CFD_g, Traes_4AS_794263F92, Traes_7AL_094506A5A, Traes_2DL_C4B1C27CA, Traes_7BL_850250C2D, Traes_4DS_51B33B672, Traes_5DL_7735B6C19, Traes_7DS_E2E326A44, Traes_7DS_9A2080268,
Traes_6AL_64A7E528C, Traes_7DS_7D07B9FFA, EPlTAEG00000008240, Traes_2AL_3F1A87585, Traes_4DS_2FF3D9312, Traes_1AL_48E2E665D, Traes_4BL_E4468CF80, Traes_5BL_D4E7387C9, Traes_5AL_F9DED2BA3, Traes_1DL_49D55FBB1, Traes_4DL_F6EE422FA, Traes_4BL_003A84637, Traes_6AS_D76CBD715, Traes_6BL_5320E59A6, EPlTAEG00000005151, Traes_7AL_B9FB00BBC, Traes_4DL_24A409A80, Traes_5BL_56C366434, Traes_3DS_6C9E8F4A7, Traes_7AS_AF7434175, Traes_5BL_B3B9DFFD0, Traes_7DS_8D414FB4F, TRAES3BF019300060CFD_g, Traes_6BL_7D54627BB, Traes_1DL_3A5598849,
Traes_1DS_F9ADC72F6, Traes_1BL_A1DF11589, Traes_5BL_6642E2A8B, Traes_1BL_8F261F085, TRAES3BF270400030CFD_g, Traes_1AS_B3F02EE4F, Traes_1BL_1D8E27919, Traes_4AL_09CB42FFB, Traes_2AL_086AC710D, Traes_5DL_4A0A6443E, Traes_2DS_820352BAD, Traes_4AL_B9E73D52C, Traes_3AL_FC5523394, Traes_3DS_17E125516, TRAES3BF062000010CFD_g, Traes_1DS_94E56D120, Traes_4AL_01B51B9A6, Traes_6AS_9E38A95CB, Traes_6AS_497994642, Traes_4DS_168A4CF2D, TRAES3BF080500100CFD_g, Traes_1BL_E39CD252E, Traes_7BS_9979959F8, Traes_5BS_B617B3E54, Traes_2BS_C85D617A4,
Traes_1AL_F38AD64AE, Traes_1BL_E334627B1, Traes_6AL_14C1A0B4D, Traes_7DS_35603D8A8, Traes_5DL_C65153D64, Traes_7DL_3340B022B, Traes_6DL_4C48A6567, Traes_6AL_B84F313E3, Traes_3DS_1416E661F, Traes_7DL_21A260D0C, Traes_5BS_D0E007A8E, Traes_4DL_39159EFE0, Traes_3DL_359340FCF, Traes_3DS_FC65F1012, TRAES3BF089700020CFD_g, Traes_6BS_4B40F6372, Traes_6AS_9852C345F, Traes_4AL_A06C77AF6, EPlTAEG00000005948, Traes_5DS_3EBE121C7, Traes_5AL_B2A591C28, Traes_4AL_127F7689C, Traes_5BL_31A35B4D3, Traes_5AL_637EB761F, Traes_5AL_7C6682489
